5-phospho-alpha-D-ribose 1-diphosphate biosynthesis in Mycetocola reblochoni REB411

Class: Metabolic intermediate biosynthesis. Proteins placed by automatic annotation (unreviewed entries).

Sub-pathway: 5-phospho-alpha-D-ribose 1-diphosphate from D-ribose 5-phosphate (route I)
Step 1 of 1: ribose-phosphate diphosphokinase (EC 2.7.6.1). Genes: prs (FM119_04460, A0A1R4IZB1)
  D-ribose 5-phosphate + ATP = 5-phospho-alpha-D-ribose 1-diphosphate + AMP + H(+) [RHEA:15609]
